One subsystem of AGORA2 Clostridium stercorarium subsp leptospartum DSM 9219, a genome-scale metabolic model of Clostridium stercorarium subsp leptospartum DSM 9219, version 2.01: 6 reactions and 13 genes.

reaction | equation | compartment | EC | gene rule | PMID
b-galactosidase | H2O + Lactose → D-Galactose + D-glucose | cytosol | 3.2.1.23 | CSTERLE_RS00890 or CSTERLE_RS00730 or CSTERLE_RS11420 or CSTERLE_RS02830 or CSTERLE_RS04625 or CSTERLE_RS06600 or CSTERLE_RS01180 or CSTERLE_RS11130 | -
Galactokinase | ATP + D-Galactose → ADP + D-galactopyranose 1-phosphate + H+ | cytosol | 2.7.1.6 | CSTERLE_RS11485 | -
Galactose-1-Phosphate Uridylyltransferase | D-galactopyranose 1-phosphate + H+ + UTP ⇌ Diphosphate + UDP-D-galactose(2-) | cytosol | 2.7.7.10, 2.7.7.64 | CSTERLE_RS11490 | -
UDPglucose 4-Epimerase | UDPglucose ⇌ UDP-D-galactose(2-) | cytosol | 5.1.3.2 | CSTERLE_RS11480 or CSTERLE_RS00710 | -
UDPglucose-Hexose-1-Phosphate Uridylyltransferase | D-galactopyranose 1-phosphate + UDPglucose ⇌ D-Glucose 1-phosphate + UDP-D-galactose(2-) | cytosol | 2.7.7.12 | - | -
UTP-Glucose-1-Phosphate Uridylyltransferase | D-Glucose 1-phosphate + H+ + UTP ⇌ Diphosphate + UDPglucose | cytosol | 2.7.7.9 | CSTERLE_RS01725 | -

Genes: CSTERLE_RS11485, CSTERLE_RS11490, CSTERLE_RS01725, CSTERLE_RS00890, CSTERLE_RS00730, CSTERLE_RS11420, CSTERLE_RS02830, CSTERLE_RS04625, CSTERLE_RS06600, CSTERLE_RS01180, CSTERLE_RS11130, CSTERLE_RS11480, CSTERLE_RS00710

Subsystem: Galactose metabolism